TRBV3-1: predicted functional interactions
Reactome functional interaction network. Organism: Homo sapiens.

- TRBV3-1 has a predicted functional interaction (classifier score) with BTLA (0.89), CD2 (0.93), CD3E (0.90), CD8A (0.90), CRTAM (0.88), FCRL3 (0.91), IL12RB1 (0.92), ITK (0.89), LAX1 (0.88), LCK (0.89), PTPRC (0.92), SIT1 (0.91), SLAMF6 (0.93), THEMIS (0.90), TRAC (0.94), TRAV12-1 (0.94), TRAV12-2 (0.93), TRAV12-3 (0.91), TRAV13-1 (0.96), TRAV13-2 (0.93), TRAV16 (0.88), TRAV17 (0.91), TRAV2 (0.93), TRAV3 (0.95), TRAV5 (0.91), TRAV8-2 (0.91), TRAV8-3 (0.91), TRAV8-4 (0.93), TRAV8-6 (0.91), TRAV9-2 (0.91), TRBC1 (0.93), TRBC2 (0.92), TRBV11-2 (0.91), TRBV19 (0.95), TRBV2 (0.95), TRBV20-1 (0.96), TRBV28 (0.96), TRBV29-1 (0.93), TRBV4-1 (0.92), TRBV4-2 (0.88), TRBV5-1 (0.96), TRBV5-6 (0.89), TRBV6-1 (0.89), TRBV6-5 (0.92), TRBV6-6 (0.91), TRBV7-6 (0.90), TRBV7-9 (0.91), TRBV9 (0.92).